Nucleotide metabolism > purines > extracellular ATP > adenosine proton symporter (ENT3)
Glycine max, MapMan bin assignment (MapMan store resource 533)

Identifier: 6.1.6.3
Parent bin: Nucleotide metabolism > purines > extracellular ATP

Genes assigned to this bin (5):
- LOC100798899 (equilibrative nucleotide transporter 3)
- LOC100801604 (equilibrative nucleotide transporter 3)
- LOC100784933 (equilibrative nucleotide transporter 3)
- LOC100819342 (equilibrative nucleotide transporter 3)
- LOC100801056 (equilibrative nucleotide transporter 3)
